D-ribose degradation in Hungatella effluvii

Class: Carbohydrate metabolism. Proteins placed by automatic annotation (unreviewed entries).

Sub-pathway: D-ribose 5-phosphate from beta-D-ribopyranose
Step 2 of 2: ribokinase (EC 2.7.1.15). Genes: rbsK (DFR60_11693, A0A2V3XWK9), rbsK (DFR60_11640, A0A2V3XXE8), rbsK (DFR60_11641, A0A2V3XXJ2), rbsK (DFR60_107172, A0A2V3Y2Q0), rbsK (DFR60_105168, A0A2V3Y8P2)
  D-ribose + ATP = D-ribose 5-phosphate + ADP + H(+) [RHEA:13697]
